A KEGG organism pathway
Organism: Aeromicrobium erythreum (Prokaryotes > Bacteria > Actinomycetota > Aeromicrobium)
Projected from a reference pathway through KEGG orthologs, so not all of it need apply to this organism.

## Reaction sequence 1
1) L-Aspartate => Iminoaspartate. L-Aspartate + Oxygen <=> Iminoaspartate + Hydrogen peroxide (R00481, EC 1.4.3.16). Catalysed by L-aspartate oxidase: AERYTH_06945.
2) Iminoaspartate => Quinolinate. Quinolinate + 2 H2O + Orthophosphate <=> Iminoaspartate + Glycerone phosphate (R04292, EC 2.5.1.72). Catalysed by quinolinate synthase: AERYTH_06940.
3) Quinolinate => Nicotinate D-ribonucleotide. Nicotinate D-ribonucleotide + Diphosphate + CO2 <=> Quinolinate + 5-Phospho-alpha-D-ribose 1-diphosphate (R03348, EC 2.4.2.19). Catalysed by nicotinate-nucleotide pyrophosphorylase (carboxylating): AERYTH_06950.
4) Nicotinate D-ribonucleotide <=> Deamino-NAD+. ATP + Nicotinate D-ribonucleotide <=> Diphosphate + Deamino-NAD+ (R03005, EC 2.7.7.18). Catalysed by nicotinate-nucleotide adenylyltransferase: AERYTH_11960.
5) Deamino-NAD+ => NAD+. ATP + Deamino-NAD+ + L-Glutamine + H2O <=> AMP + Diphosphate + NAD+ + L-Glutamate (R00257, EC 6.3.5.1). Catalysed by NAD+ synthase (glutamine-hydrolysing): AERYTH_11075.

## Further reactions
- Succinate semialdehyde => Succinate. Succinate semialdehyde + NAD+ + H2O <=> Succinate + NADH + H+ (R00713, EC 1.2.1.16). Catalysed by succinate-semialdehyde dehydrogenase / glutarate-semialdehyde dehydrogenase: gabD2 (AERYTH_02480), AERYTH_03420, AERYTH_03470, AERYTH_17030.
- Succinate semialdehyde => Succinate. Succinate semialdehyde + NADP+ + H2O <=> Succinate + NADPH + H+ (R00714, EC 1.2.1.16, 1.2.1.79). Catalysed by succinate-semialdehyde dehydrogenase / glutarate-semialdehyde dehydrogenase: gabD2, AERYTH_03420, AERYTH_03470, AERYTH_17030.
- Nicotinate D-ribonucleotide <=> Nicotinate. Nicotinate D-ribonucleotide + Diphosphate + ADP + Orthophosphate <=> Nicotinate + 5-Phospho-alpha-D-ribose 1-diphosphate + ATP + H2O + H+ (R01724, EC 6.3.4.21). Catalysed by nicotinate phosphoribosyltransferase: AERYTH_05500.
- Nicotinate D-ribonucleotide => Nicotinate D-ribonucleoside. Nicotinate D-ribonucleotide + H2O <=> Nicotinate D-ribonucleoside + Orthophosphate (R03346, EC 3.1.3.5). Catalysed by 5'-nucleotidase: AERYTH_12465.
- Nicotinate D-ribonucleoside <=> Nicotinate. Nicotinate D-ribonucleoside + Orthophosphate <=> Nicotinate + alpha-D-Ribose 1-phosphate + H+ (R02295, EC 2.4.2.1). Catalysed by purine-nucleoside phosphorylase: AERYTH_12595.
- Deamino-NAD+ => Nicotinate D-ribonucleotide. Deamino-NAD+ + H2O <=> AMP + Nicotinate D-ribonucleotide (R03004, EC 3.6.1.22). Catalysed by NAD+ diphosphatase: AERYTH_05910.
- Nicotinamide => Nicotinate. Nicotinamide + H2O <=> Nicotinate + Ammonia (R01268, EC 3.5.1.19). Catalysed by nicotinamidase/pyrazinamidase: AERYTH_05495.
- NAD+ => Nicotinamide D-ribonucleotide. NAD+ + H2O <=> AMP + Nicotinamide D-ribonucleotide (R00103, EC 3.6.1.22). Catalysed by NAD+ diphosphatase: AERYTH_05910.
- Nicotinamide D-ribonucleotide <=> NAD+. ATP + Nicotinamide D-ribonucleotide <=> Diphosphate + NAD+ (R00137, EC 2.7.7.18). Catalysed by nicotinate-nucleotide adenylyltransferase: AERYTH_11960.
- NAD+ => NADP+. ATP + NAD+ <=> ADP + NADP+ (R00104, EC 2.7.1.23). Catalysed by NAD+ kinase: ppnK (AERYTH_12350).
- NAD+ <=> NADP+. NADPH + NAD+ + H+ <=> NADP+ + NADH + H+ (R13176, EC 7.1.1.1). Catalysed by proton-translocating NAD(P)+ transhydrogenase subunit alpha: AERYTH_15375; proton-translocating NAD(P)+ transhydrogenase subunit beta: pntB (AERYTH_15370).
- Nicotinamide D-ribonucleotide => Nicotinate D-ribonucleotide. Nicotinamide D-ribonucleotide + H2O <=> Nicotinate D-ribonucleotide + Ammonia (R02322, EC 3.5.1.42). Catalysed by nicotinamide-nucleotide amidase: AERYTH_07765.
- Nicotinamide D-ribonucleotide => Nicotinamide-beta-riboside. Nicotinamide D-ribonucleotide + H2O <=> Nicotinamide-beta-riboside + Orthophosphate (R02323, EC 3.1.3.5). Catalysed by 5'-nucleotidase: AERYTH_12465.
- Nicotinamide-beta-riboside <=> Nicotinamide. Nicotinamide-beta-riboside + Orthophosphate <=> Nicotinamide + alpha-D-Ribose 1-phosphate (R02294, EC 2.4.2.1). Catalysed by purine-nucleoside phosphorylase: AERYTH_12595.

This pathway is Nicotinate and nicotinamide metabolism - Aeromicrobium erythreum.
KEGG pathway aer00760
Class: Metabolism > Metabolism of cofactors and vitamins

## Modules complete in this genome
- NAD biosynthesis, aspartate => quinolinate => NAD (M00115)
